A KEGG organism pathway
Organism: Edwardsiella ictaluri (Prokaryotes > Bacteria > Enterobacteria > Edwardsiella)
The steps and any description are KEGG's general ones. This genome's genes are matched to them by orthology.

Interactions and regulation (reference wiring, genes placed by orthology):
* Key: -> activation, -| inhibition, => induced expression, =| repressed expression, --- binding, -+- dissociation, ..> indirect effect, -/- lost interaction, ... state change.
* NT01EI_1359 [ompF] -> beta-Lactam antibiotics
* beta-Lactam antibiotics -| NT01EI_3630 [mrcA]; NT01EI_1748 [mrdA]/NT01EI_2942 [mrdA]; NT01EI_0730 [ftsI]/NT01EI_1447 [ftsI]; the complex of NT01EI_1098 [acrB] + NT01EI_1099 [acrA] + NT01EI_0197 [tolC]
* beta-Lactam antibiotics -> NT01EI_1074 [ampG]; NT01EI_0278 [oppA] group (NT01EI_0278 [oppA], NT01EI_1668 [oppA], NT01EI_1841 [oppA], NT01EI_1669 [oppB], NT01EI_1670 [oppC], NT01EI_1671 [oppD], NT01EI_1672 [oppF]) (indirect effect)
* NT01EI_0278 [oppA] group -> NT01EI_1812 [nagZ] (indirect effect)
* NT01EI_1074 [ampG] -> NT01EI_1812 [nagZ] (indirect effect)

Genes:
* NT01EI_1359: Gram-negative porin family protein [K09476]
* NT01EI_1074: AmpG-related permease [K08218]
* NT01EI_1812: glycosyl hydrolase family 3 protein [K01207; EC 3.2.1.52]
* NT01EI_0278: periplasmic oligopeptide-binding protein superfamily [K15580]
* NT01EI_1668: periplasmic oligopeptide-binding protein, putative [K15580]
* NT01EI_1841: periplasmic peptide-binding protein, putative [K15580]
* NT01EI_1669: oligopeptide transport system permease protein OppB, putative [K15581]
* NT01EI_1670: oligopeptide transport system permease protein OppC, putative [K15582]
* NT01EI_1671: oligopeptide transport ATP-binding protein OppD, putative [K15583]
* NT01EI_1672: oligopeptide transport ATP-binding protein OppF, putative [K10823]
* NT01EI_1099: acriflavine resistance protein A, putative [K03585]
* NT01EI_1098: RND transporter, AcrB protein, putative [K18138]
* NT01EI_0197: type I secretion outer membrane protein, TolC family [K12340]
* NT01EI_3630: penicillin-binding protein 1A, putative [K05366; EC 2.4.99.28, 3.4.16.4]
* NT01EI_1748: penicillin-binding protein 2, putative [K05515; EC 3.4.16.4]
* NT01EI_2942: penicillin-binding protein 2, putative [K05515; EC 3.4.16.4]
* NT01EI_0730: peptidoglycan synthetase FtsI, putative [K03587; EC 3.4.16.4]
* NT01EI_1447: Penicillin binding protein, transpeptidase domain protein [K03587; EC 3.4.16.4]

Name of this pathway: beta-Lactam resistance - Edwardsiella ictaluri
KEGG pathway eic01501
Class: Human Diseases > Drug resistance: antimicrobial
